Valine, leucine, and isoleucine metabolism in Tropicibacter naphthalenivorans DSM 19561
Subsystem of EMBL GEMs Tropicibacter naphthalenivorans DSM 19561, a genome-scale metabolic model of Tropicibacter naphthalenivorans DSM 19561. It holds 16 reactions and 20 genes.
The model file names no subsystems; reactions are grouped by the subsystem or pathway that their identifiers have in BiGG, VMH, KEGG or MetaCyc, so a group may be only a fragment of its pathway.

reaction | equation | compartment | EC | gene rule | PMID
ACLS: Acetolactate synthase | H+ + 2 Pyruvate -> (S)-2-Acetolactate + CO2 | cytosol | 2.2.1.6 | WP_058247946.1 or (WP_058247039.1 and WP_058247041.1) | -
KARA1: Ketol-acid reductoisomerase (2,3-dihydroxy-3-methylbutanoate) | (R)-2,3-Dihydroxy-3-methylbutanoate + NADP+ <-> (S)-2-Acetolactate + H+ + NADPH | cytosol | 1.1.1.86 | WP_058246558.1 | -
DHAD1: Dihydroxy-acid dehydratase (2,3-dihydroxy-3-methylbutanoate) | (R)-2,3-Dihydroxy-3-methylbutanoate -> 3-Methyl-2-oxobutanoate + H2O | cytosol | 4.2.1.9 | WP_058245922.1 or WP_058246242.1 or WP_058248688.1 or WP_058249455.1 | -
IPPS: 2-isopropylmalate synthase | 3-Methyl-2-oxobutanoate + Acetyl-CoA + H2O -> 3-Carboxy-3-hydroxy-4-methylpentanoate + CoA + H+ | cytosol | 2.3.3.13 | WP_058246639.1 or WP_058247968.1 | -
IPPMIb: 2-isopropylmalate hydratase | 2-Isopropylmaleate + H2O <-> 3-Carboxy-3-hydroxy-4-methylpentanoate | cytosol | 4.2.1.33 | WP_058248141.1 or (WP_058248139.1 and WP_058248141.1) | -
VALTA: Valine transaminase | 2-Oxoglutarate + L-Valine <-> 3-Methyl-2-oxobutanoate + L-Glutamate | cytosol | 2.6.1.6 | WP_058245984.1 or WP_058247291.1 or WP_058248221.1 | -
ILETA: Isoleucine transaminase | 2-Oxoglutarate + L-Isoleucine <-> (S)-3-Methyl-2-oxopentanoate + L-Glutamate | cytosol | 2.6.1.42 | WP_058245984.1 or WP_058247291.1 | -
LEUTA: Leucine transaminase | 2-Oxoglutarate + L-Leucine <-> 4-Methyl-2-oxopentanoate + L-Glutamate | cytosol | 2.6.1.67 | WP_058245984.1 or WP_058248221.1 | -
LEUTAi: Leucine transaminase (irreversible) | 4-Methyl-2-oxopentanoate + L-Glutamate -> 2-Oxoglutarate + L-Leucine | cytosol | 2.6.1.67 | WP_058245984.1 or WP_058247291.1 or WP_058249494.1 | -
IPMD: 3-isopropylmalate dehydrogenase | 3-Carboxy-2-hydroxy-4-methylpentanoate + NAD+ -> 3-Carboxy-4-methyl-2-oxopentanoate + H+ + NADH | cytosol | 1.1.1.85 | WP_058248134.1 | -
OMCDC: 2-Oxo-4-methyl-3-carboxypentanoate decarboxylation | 3-Carboxy-4-methyl-2-oxopentanoate + H+ -> 4-Methyl-2-oxopentanoate + CO2 | cytosol | 1.1.1.85 | none (spontaneous) | -
IPPMIa: 3-isopropylmalate dehydratase | 3-Carboxy-2-hydroxy-4-methylpentanoate <-> 2-Isopropylmaleate + H2O | cytosol | 4.2.1.33 | WP_058248141.1 or (WP_058248139.1 and WP_058248141.1) | -
THRD_L: L-threonine deaminase | L-Threonine -> 2-Oxobutanoate + Ammonium | cytosol | 4.3.1.19 | WP_058245656.1 or WP_058247307.1 or WP_058248220.1 | -
ACHBS: 2-aceto-2-hydroxybutanoate synthase | 2-Oxobutanoate + H+ + Pyruvate -> (S)-2-Aceto-2-hydroxybutanoate + CO2 | cytosol | 2.2.1.6 | WP_058247039.1 and WP_058247041.1 | -
KARA2: Ketol-acid reductoisomerase (2-Acetolactate) | (S)-2-Aceto-2-hydroxybutanoate + H+ + NADPH <-> (R)-2,3-Dihydroxy-3-methylpentanoate + NADP+ | cytosol | 1.1.1.86 | WP_058246558.1 | -
DHAD2: Dihydroxy-acid dehydratase (2,3-dihydroxy-3-methylpentanoate) | (R)-2,3-Dihydroxy-3-methylpentanoate -> (S)-3-Methyl-2-oxopentanoate + H2O | cytosol | 4.2.1.9 | WP_058245922.1 or WP_058246242.1 or WP_058248688.1 or WP_058249455.1 | -